Flagellar assembly - Planococcus dechangensis
KEGG pathway pdec02040
Organism: Planococcus dechangensis (Prokaryotes > Bacteria > Bacilli > Planococcus)
The steps and any description are KEGG's general ones. This genome's genes are matched to them by orthology.
Class: Cellular Processes > Cell motility

Genes:
  fliE (H1Q58_01195): flagellar hook-basal body complex protein FliE [K02408]
  fliF (H1Q58_01200): flagellar M-ring protein FliF [K02409]
  fliG (H1Q58_01205): flagellar motor switch protein FliG [K02410]
  H1Q58_01210: flagellar assembly protein FliH [K02411]
  fliI (H1Q58_01215): flagellar protein export ATPase FliI [K02412; EC 7.4.2.8]
  fliJ (H1Q58_01220): flagellar export protein FliJ [K02413]
  H1Q58_01225: flagellar hook-length control protein FliK [K02414]
  H1Q58_01145: flagellar basal body-associated FliL family protein [K02415]
  fliM (H1Q58_01245): flagellar motor switch protein FliM [K02416]
  fliN (H1Q58_01250): flagellar motor switch protein FliN [K02417]
  H1Q58_01255: flagellar biosynthetic protein FliO [K02418]
  fliP (H1Q58_01260): flagellar type III secretion system pore protein FliP [K02419]
  fliQ (H1Q58_01265): flagellar biosynthesis protein FliQ [K02420]
  fliR (H1Q58_01270): flagellar type III secretion system protein FliR [K02421]
  flhA (H1Q58_01280): flagellar biosynthesis protein FlhA [K02400]
  flhB (H1Q58_01275): flagellar biosynthesis protein FlhB [K02401]
  flgB (H1Q58_01185): flagellar basal body rod protein FlgB [K02387]
  flgC (H1Q58_01190): flagellar basal body rod protein FlgC [K02388]
  H1Q58_01230: flagellar biosynthesis protein FlgD [K02389]
  flgF (H1Q58_01235): flagellar basal-body rod protein FlgF [K02390]
  H1Q58_01180: flagellar hook-basal body protein [K02391]
  H1Q58_01175: flagellar hook-basal body protein [K02392]
  flgK (H1Q58_01165): flagellar hook-associated protein FlgK [K02396]
  flgL (H1Q58_01170): flagellar hook-associated protein FlgL [K02397]
  H1Q58_01090: flagellin [K02406]
  fliD (H1Q58_01120): flagellar filament capping protein FliD [K02407]
  fliS (H1Q58_01130): flagellar export chaperone FliS [K02422]
  H1Q58_01125: flagellar protein FliT [K02423]
  motA (H1Q58_01135): flagellar motor stator protein MotA [K02556]
  motB (H1Q58_01140): flagellar motor protein MotB [K02557]
  flgM (H1Q58_01155): flagellar biosynthesis anti-sigma factor FlgM [K02398]
  H1Q58_01355: transporter substrate-binding domain-containing protein [K02424]
  H1Q58_10215: transporter substrate-binding domain-containing protein [K02424]
  H1Q58_13455: amino acid ABC transporter substrate-binding protein [K02424]
  rpoD (H1Q58_07465): RNA polymerase sigma factor RpoD [K03086]
  H1Q58_01295: FliA/WhiG family RNA polymerase sigma factor [K02405]
